Heme O biosynthesis in Microlunatus parietis

Class: Porphyrin-containing compound metabolism. Proteins placed by automatic annotation (unreviewed entries).

Sub-pathway: heme O from protoheme
Step 1 of 1: heme o synthase (EC 2.5.1.141). Genes: ctaB (BKA15_005423, A0A7Y9IC13)
  heme b + (2E,6E)-farnesyl diphosphate + H2O = Fe(II)-heme o + diphosphate [RHEA:28070]
